Exchange/demand reaction in Bacteroides thetaiotaomicron ERR1022413
Subsystem of AGORA2 Bacteroides thetaiotaomicron ERR1022413, a genome-scale metabolic model of Bacteroides thetaiotaomicron ERR1022413, version 2.01. It holds 208 reactions and 112 genes.

1. Demand for ATP, Cytosolic (DM_atp_c_)
   ATP + H2O -> ADP + H+ + phosphate  (cytosol)

2. DNA replication (dreplication)
   -> DNA replication  (cytosol)
   Genes: unknown genes and ERR1022413.contigs.RAST.CDS.5026 and ERR1022413.contigs.RAST.CDS.2976 and ERR1022413.contigs.RAST.CDS.3749 and (ERR1022413.contigs.RAST.CDS.1142 or ERR1022413.contigs.RAST.CDS.1345 or ERR1022413.contigs.RAST.CDS.3967 or ERR1022413.contigs.RAST.CDS.2828) and ERR1022413.contigs.RAST.CDS.5194 and unknown genes and ERR1022413.contigs.RAST.CDS.551 and ERR1022413.contigs.RAST.CDS.2437 and ERR1022413.contigs.RAST.CDS.2748 and ERR1022413.contigs.RAST.CDS.3754 and ERR1022413.contigs.RAST.CDS.3760 and ERR1022413.contigs.RAST.CDS.3475 and (ERR1022413.contigs.RAST.CDS.3878 or ERR1022413.contigs.RAST.CDS.1247 or ERR1022413.contigs.RAST.CDS.1245 or ERR1022413.contigs.RAST.CDS.961 or ERR1022413.contigs.RAST.CDS.145 or ERR1022413.contigs.RAST.CDS.2547 or ERR1022413.contigs.RAST.CDS.2062 or ERR1022413.contigs.RAST.CDS.949 or ERR1022413.contigs.RAST.CDS.4126 or ERR1022413.contigs.RAST.CDS.1108 or ERR1022413.contigs.RAST.CDS.4675 or ERR1022413.contigs.RAST.CDS.55) and unknown gene and ERR1022413.contigs.RAST.CDS.4109 and unknown gene and ERR1022413.contigs.RAST.CDS.241 and ERR1022413.contigs.RAST.CDS.1173 and ERR1022413.contigs.RAST.CDS.1961 and ERR1022413.contigs.RAST.CDS.3062

3. Protein biosynthesis (pbiosynthesis)
   -> Protein biosynthesis  (cytosol)
   Genes: ERR1022413.contigs.RAST.CDS.709 and ERR1022413.contigs.RAST.CDS.685 and ERR1022413.contigs.RAST.CDS.2768 and ERR1022413.contigs.RAST.CDS.456 and ERR1022413.contigs.RAST.CDS.972 and ERR1022413.contigs.RAST.CDS.693 and ERR1022413.contigs.RAST.CDS.721 and ERR1022413.contigs.RAST.CDS.716 and ERR1022413.contigs.RAST.CDS.681 and ERR1022413.contigs.RAST.CDS.705 and ERR1022413.contigs.RAST.CDS.730 and ERR1022413.contigs.RAST.CDS.1453 and ERR1022413.contigs.RAST.CDS.219 and ERR1022413.contigs.RAST.CDS.1442 and (ERR1022413.contigs.RAST.CDS.904 or ERR1022413.contigs.RAST.CDS.3188) and ERR1022413.contigs.RAST.CDS.707 and ERR1022413.contigs.RAST.CDS.714 and unknown gene and ERR1022413.contigs.RAST.CDS.5254 and ERR1022413.contigs.RAST.CDS.2235 and ERR1022413.contigs.RAST.CDS.1534 and ERR1022413.contigs.RAST.CDS.704 and ERR1022413.contigs.RAST.CDS.713 and ERR1022413.contigs.RAST.CDS.703 and ERR1022413.contigs.RAST.CDS.708 and ERR1022413.contigs.RAST.CDS.2422 and ERR1022413.contigs.RAST.CDS.242 and ERR1022413.contigs.RAST.CDS.3298 and ERR1022413.contigs.RAST.CDS.4171 and ERR1022413.contigs.RAST.CDS.718 and ERR1022413.contigs.RAST.CDS.1175 and unknown gene and ERR1022413.contigs.RAST.CDS.710 and ERR1022413.contigs.RAST.CDS.2207 and ERR1022413.contigs.RAST.CDS.692 and ERR1022413.contigs.RAST.CDS.1450 and unknown gene and ERR1022413.contigs.RAST.CDS.728 and ERR1022413.contigs.RAST.CDS.457 and ERR1022413.contigs.RAST.CDS.702 and ERR1022413.contigs.RAST.CDS.701 and ERR1022413.contigs.RAST.CDS.698 and ERR1022413.contigs.RAST.CDS.1478 and ERR1022413.contigs.RAST.CDS.711 and ERR1022413.contigs.RAST.CDS.4663 and ERR1022413.contigs.RAST.CDS.4611 and ERR1022413.contigs.RAST.CDS.3588 and ERR1022413.contigs.RAST.CDS.719 and ERR1022413.contigs.RAST.CDS.5253 and ERR1022413.contigs.RAST.CDS.3389 and ERR1022413.contigs.RAST.CDS.2234 and unknown gene and ERR1022413.contigs.RAST.CDS.712 and ERR1022413.contigs.RAST.CDS.1454 and ERR1022413.contigs.RAST.CDS.717 and unknown genes and ERR1022413.contigs.RAST.CDS.1502 and ERR1022413.contigs.RAST.CDS.3830 and ERR1022413.contigs.RAST.CDS.5255 and ERR1022413.contigs.RAST.CDS.706 and ERR1022413.contigs.RAST.CDS.726 and ERR1022413.contigs.RAST.CDS.720 and ERR1022413.contigs.RAST.CDS.3777 and ERR1022413.contigs.RAST.CDS.2233 and ERR1022413.contigs.RAST.CDS.4903 and ERR1022413.contigs.RAST.CDS.3732 and ERR1022413.contigs.RAST.CDS.1409 and ERR1022413.contigs.RAST.CDS.2282 and ERR1022413.contigs.RAST.CDS.725 and ERR1022413.contigs.RAST.CDS.699 and ERR1022413.contigs.RAST.CDS.3731 and ERR1022413.contigs.RAST.CDS.715 and ERR1022413.contigs.RAST.CDS.694 and ERR1022413.contigs.RAST.CDS.727 and ERR1022413.contigs.RAST.CDS.1452 and ERR1022413.contigs.RAST.CDS.459

4. RNA transcription (rtranscription)
   -> RNA transcription  (cytosol)
   Genes: ERR1022413.contigs.RAST.CDS.3755 and ERR1022413.contigs.RAST.CDS.4368 and ERR1022413.contigs.RAST.CDS.696 and unknown gene and ERR1022413.contigs.RAST.CDS.3301 and ERR1022413.contigs.RAST.CDS.2201 and ERR1022413.contigs.RAST.CDS.729 and ERR1022413.contigs.RAST.CDS.436 and unknown genes and ERR1022413.contigs.RAST.CDS.271 and ERR1022413.contigs.RAST.CDS.695 and unknown gene

Boundary reactions, cytosol, leaves the system: 4-Hydroxy-benzyl alcohol; 5-deoxyribose; 5-Methylthio-D-ribose; glycolaldehyde.

Boundary reactions, extracellular space, both ways: (S)-propane-1,2-diol; meso-2,6-Diaminoheptanedioate; 2-o-methylfucose (rare sugar in rhamnogalacturonan II); 2-O-methylxylose (rare sugar in rhamnogalacturonan II); 3-deoxy-d-lyxo-heptulosaric acid (rare sugar in rhamnogalacturonan II); 4-Aminobenzoate; protein-linked serine or threonine residue (O-glycosylation site); T antigen (core 1); Tn antigen; Tyr-194 of apo-glycogenin protein (primer for glycogen synthesis); Acetate; Aceric acid (3-C-carboxy-5-deoxy-l-xylose) (rare sugar in rhamnogalacturonan II); N-acetyl-D-galactosamine; Dimer GalNAc-GlcA; Dimer GalNAc-IdoA; Dimer GalNAc-IdoA2S; N-acetyl-D-glucosamine; N-acetylneuraminate; Adenine; Adenosine; Adenosylcobalamin; L-alanine; Amylopectin, 900 repeat units; amylose (n=300 repeat units, alpha-1,4-glc); D-Apiose (rare sugar in rhamnogalacturonan II); L-arabinose; Arabinan; Larch arabinogalactan; Arabinoxylan; Arabinotriose; L-arginine; Arsenobetaine; benzoate; Benzamide; calcium(2+); Cob(I)alamin; Cob(II)alamin; Cadmium; Citrate; Chloride; Carbon dioxide; Co2+; Core 2; Core 3; Core 4; Core 5; Core 6; Core 7; Core 8; chromate; chondroitin sulfate A (GalNAc4S-GlcA) proteoglycan; Dimer GalNAc4S-GlcA; Not degradable product CSABCPASE_A/B, Gal4S-Gal-Xyl-L-Ser-protein; chondroitin sulfate B / dermatan sulfate (IdoA2S-GalNAc4S) proteoglycan; Dimer GalNAc4S-IdoA2S; chondroitin sulfate C (GalNAc6S-GlcA) proteoglycan; Dimer GalNAc6S-GlcA; Not degradable product CSABCPASE_C, Gal6S-Gal-Xyl-L-Ser-protein; crotonobetaine; Cu2+; L-cysteine; Cytidine; 2-deoxyadenosine; Deoxycytidine; Dextran 40, 1,6-alpha-D-Glucan; Dextrin; Deoxyguanosine; Deoxyinosine; Dimethylamine; disialyl-T antigen; Deoxyuridine; F1alpha; Fe2+; Fe3+; Folate; Formate; D-Fructose; L-fucose; Fumarate; D-Galactose; Galactan (ECMDB21653); galactitol; D-Galacturonate; D-Glucosamine; Glucosamine 2,6-sulfate; gamma-butyrobetaine; glycolaldehyde; D-glucose; D-glucuronate; L-glutamate; glycine betaine; glycogen, structure 2 (glycogenin-1,6-{7[1,4-Glc], 4[1,4-Glc]}); glycogen, structure 4 (glycogenin-1,6-{2[1,4-Glc], [1,4-Glc]}); glycogen, structure 5 (glycogenin-2[1,4-Glc]); GlcNAc-alpha-1,4-Core 1; GlcNAc-alpha-1,4-Core 2; Guanosine; proton; Hydrogen; Water; Hydrogen sulfide; hyaluronan; hyaluronan degradation product 1; hyaluronan biosynthesis, precursor 1; Hg2+; Homogalacturonan, 100 galacturonate residues. Assumed to be methylated/ acetylated in every 5th residue. Citrus HG consists of 7... <Preview truncated at 128 characters>; heparan sulfate proteoglycan; Heparan sulfate degradation product 1; Heparan sulfate degradation product 10; Heparan sulfate degradation product 11; Heparan sulfate degradation product 12; Heparan sulfate degradation product 13; Heparan sulfate degradation product 14; Heparan sulfate degradation product 15; Heparan sulfate degradation product 2; Heparan sulfate degradation product 3; Heparan sulfate degradation product 4; Heparan sulfate degradation product 5; Heparan sulfate degradation product 6; Heparan sulfate degradation product 7; Heparan sulfate degradation product 8; Heparan sulfate degradation product 9; Undegradable product Heparan sulfate; Hypoxanthine; L-iduronate; Indole; Inosine; Chicory inulin; Isobutyrate, 2-Methylpropanoate; Isocaproate; Isovalerate, 3-Methylbutanoate; potassium; 3-Deoxy-D-manno-2-octulosonate; Kestose (2 fru, 1 glc inulin-type fructo-oligosaccharide); Kestopentaose (4 fru, 1 glc inulin-type fructo-oligosaccharide); Kestotetraose (3 fru, 1 glc inulin-type fructo-oligosaccharide); D-lactate; L-lactate; Lactose; L-leucine; Levan, 1000 fructose units; Levanbiose; Levantriose; Levantetraose; L-lysine; Maltose; maltotriose; D-Mannose; Alpha-mannan, yeast, has a MW of about 25000 (PMID: 5461381), equals ~ 140 mannose units. ID according to iMM904; Melibiose.

Boundary reactions, extracellular space, both ways: methanol; L-methionine; magnesium; Mn2+; Sodium; Ammonium; O2; octadecanoate (n-C18:0); phenylacetate; Lead; pectins; Pectic galactan (potato), gal: arab-L: rmn: galur = 78: 9: 4: 9 (www.megazyme.com). Assumed to consist of 100 sugars per macromo... <Preview truncated at 128 characters>; L-phenylalanine; Protoheme; hydrogenphosphate; Propionate; Diphosphate; L-proline; D-Psicose; Putrescine; pullulan (n=1200 repeat units, alpha-1,4 and alph-1,6 bounds); Pyruvate; Raffinose; Potato rhamnogalacturonan I, MW assumed ~200000, 62 galur, 20 rmn, 12 gal, 3 arab-L, 1 xyl-D (www.megazyme.com, PMID: 16661590); Wine rhamnogalacturonan II, MW ~ 5-10 kDa, 37% galur, 16% rmn, 3% fuc-L, 11% arab-L, 6% gal, 5% glcur, 4% 2omfuc, 3% 2omxyl, 6% ... <Preview truncated at 128 characters>; D-ribose; L-Rhamnose; sialyl-T antigen; sialyl-Tn antigen; L-serine; sulfate; Spermidine; starch, structure 1 (1,6-{7[1,4-Glc], 4[1,4-Glc]}); starch, structure 2 (1,6-{2[1,4-Glc], [1,4-Glc]}); Stachyose; Succinate; Sucrose; Thymidine; Trehalose; L-tryptophan; tetradecanoate (n-C14:0); uracil; Urea; Uridine; L-valine; Xanthine; aldehydo-D-xylose; Xylooligosaccharide, xylotetraose; Zinc.

Boundary reactions, cytosol, both ways: Produced biomass.

Genes: ERR1022413.contigs.RAST.CDS.5026, ERR1022413.contigs.RAST.CDS.2976, ERR1022413.contigs.RAST.CDS.3749, ERR1022413.contigs.RAST.CDS.1142, ERR1022413.contigs.RAST.CDS.1345, ERR1022413.contigs.RAST.CDS.3967, ERR1022413.contigs.RAST.CDS.2828, ERR1022413.contigs.RAST.CDS.5194, ERR1022413.contigs.RAST.CDS.551, ERR1022413.contigs.RAST.CDS.2437, ERR1022413.contigs.RAST.CDS.2748, ERR1022413.contigs.RAST.CDS.3754, ERR1022413.contigs.RAST.CDS.3760, ERR1022413.contigs.RAST.CDS.3475, ERR1022413.contigs.RAST.CDS.3878, ERR1022413.contigs.RAST.CDS.1247, ERR1022413.contigs.RAST.CDS.1245, ERR1022413.contigs.RAST.CDS.961, ERR1022413.contigs.RAST.CDS.145, ERR1022413.contigs.RAST.CDS.2547, ERR1022413.contigs.RAST.CDS.2062, ERR1022413.contigs.RAST.CDS.949, ERR1022413.contigs.RAST.CDS.4126, ERR1022413.contigs.RAST.CDS.1108, ERR1022413.contigs.RAST.CDS.4675, ERR1022413.contigs.RAST.CDS.55, ERR1022413.contigs.RAST.CDS.4109, ERR1022413.contigs.RAST.CDS.241, ERR1022413.contigs.RAST.CDS.1173, ERR1022413.contigs.RAST.CDS.1961, ERR1022413.contigs.RAST.CDS.3062, ERR1022413.contigs.RAST.CDS.709, ERR1022413.contigs.RAST.CDS.685, ERR1022413.contigs.RAST.CDS.2768, ERR1022413.contigs.RAST.CDS.456, ERR1022413.contigs.RAST.CDS.972, ERR1022413.contigs.RAST.CDS.693, ERR1022413.contigs.RAST.CDS.721, ERR1022413.contigs.RAST.CDS.716, ERR1022413.contigs.RAST.CDS.681, ERR1022413.contigs.RAST.CDS.705, ERR1022413.contigs.RAST.CDS.730, ERR1022413.contigs.RAST.CDS.1453, ERR1022413.contigs.RAST.CDS.219, ERR1022413.contigs.RAST.CDS.1442, ERR1022413.contigs.RAST.CDS.904, ERR1022413.contigs.RAST.CDS.3188, ERR1022413.contigs.RAST.CDS.707, ERR1022413.contigs.RAST.CDS.714, ERR1022413.contigs.RAST.CDS.5254, ERR1022413.contigs.RAST.CDS.2235, ERR1022413.contigs.RAST.CDS.1534, ERR1022413.contigs.RAST.CDS.704, ERR1022413.contigs.RAST.CDS.713, ERR1022413.contigs.RAST.CDS.703, ERR1022413.contigs.RAST.CDS.708, ERR1022413.contigs.RAST.CDS.2422, ERR1022413.contigs.RAST.CDS.242, ERR1022413.contigs.RAST.CDS.3298, ERR1022413.contigs.RAST.CDS.4171, ERR1022413.contigs.RAST.CDS.718, ERR1022413.contigs.RAST.CDS.1175, ERR1022413.contigs.RAST.CDS.710, ERR1022413.contigs.RAST.CDS.2207, ERR1022413.contigs.RAST.CDS.692, ERR1022413.contigs.RAST.CDS.1450, ERR1022413.contigs.RAST.CDS.728, ERR1022413.contigs.RAST.CDS.457, ERR1022413.contigs.RAST.CDS.702, ERR1022413.contigs.RAST.CDS.701, ERR1022413.contigs.RAST.CDS.698, ERR1022413.contigs.RAST.CDS.1478, ERR1022413.contigs.RAST.CDS.711, ERR1022413.contigs.RAST.CDS.4663, ERR1022413.contigs.RAST.CDS.4611, ERR1022413.contigs.RAST.CDS.3588, ERR1022413.contigs.RAST.CDS.719, ERR1022413.contigs.RAST.CDS.5253, ERR1022413.contigs.RAST.CDS.3389, ERR1022413.contigs.RAST.CDS.2234, ERR1022413.contigs.RAST.CDS.712, ERR1022413.contigs.RAST.CDS.1454, ERR1022413.contigs.RAST.CDS.717, ERR1022413.contigs.RAST.CDS.1502, ERR1022413.contigs.RAST.CDS.3830, ERR1022413.contigs.RAST.CDS.5255, ERR1022413.contigs.RAST.CDS.706, ERR1022413.contigs.RAST.CDS.726, ERR1022413.contigs.RAST.CDS.720, ERR1022413.contigs.RAST.CDS.3777, ERR1022413.contigs.RAST.CDS.2233, ERR1022413.contigs.RAST.CDS.4903, ERR1022413.contigs.RAST.CDS.3732, ERR1022413.contigs.RAST.CDS.1409, ERR1022413.contigs.RAST.CDS.2282, ERR1022413.contigs.RAST.CDS.725, ERR1022413.contigs.RAST.CDS.699, ERR1022413.contigs.RAST.CDS.3731, ERR1022413.contigs.RAST.CDS.715, ERR1022413.contigs.RAST.CDS.694, ERR1022413.contigs.RAST.CDS.727, ERR1022413.contigs.RAST.CDS.1452, ERR1022413.contigs.RAST.CDS.459, ERR1022413.contigs.RAST.CDS.3755, ERR1022413.contigs.RAST.CDS.4368, ERR1022413.contigs.RAST.CDS.696, ERR1022413.contigs.RAST.CDS.3301, ERR1022413.contigs.RAST.CDS.2201, ERR1022413.contigs.RAST.CDS.729, ERR1022413.contigs.RAST.CDS.436, ERR1022413.contigs.RAST.CDS.271, ERR1022413.contigs.RAST.CDS.695